Pentose phosphate pathway in Mycobacterium rhizamassiliense

Class: Carbohydrate degradation. Proteins placed by automatic annotation (unreviewed entries).

Sub-pathway: D-ribose 5-phosphate from D-ribulose 5-phosphate (non-oxidative stage)
Step 1 of 1: ribose-5-phosphate isomerase (EC 5.3.1.6). Genes: MRAB57_3695 (A0A2U3NWG7)
  aldehydo-D-ribose 5-phosphate = D-ribulose 5-phosphate [RHEA:14657]

Sub-pathway: D-glyceraldehyde 3-phosphate and beta-D-fructose 6-phosphate from D-ribose 5-phosphate and D-xylulose 5-phosphate (non-oxidative stage)
Step 2 of 3: transaldolase (EC 2.2.1.2). Genes: tal (MRAB57_4992, A0A2U3P050)
  D-sedoheptulose 7-phosphate + D-glyceraldehyde 3-phosphate = D-erythrose 4-phosphate + beta-D-fructose 6-phosphate [RHEA:17053]

Sub-pathway: D-ribulose 5-phosphate from D-glucose 6-phosphate (oxidative stage)
Step 1 of 3: glucose-6-phosphate dehydrogenase (NADP(+)) (EC 1.1.1.49); glucose-6-phosphate dehydrogenase [NAD(P)(+)] (EC 1.1.1.363). Genes: zwf (MRAB57_4993, A0A2U3P079)
  D-glucose 6-phosphate + NADP(+) = 6-phospho-D-glucono-1,5-lactone + NADPH + H(+) [RHEA:15841]
Step 2 of 3: 6-phosphogluconolactonase (EC 3.1.1.31). Genes: pgl (MRAB57_4995, A0A2U3P070)
  6-phospho-D-glucono-1,5-lactone + H2O = 6-phospho-D-gluconate + H(+) [RHEA:12556]
Step 3 of 3: phosphogluconate dehydrogenase (NADP(+)-dependent, decarboxylating) (EC 1.1.1.44). Genes: MRAB57_4534 (A0A2U3NYW6)
  6-phospho-D-gluconate + NADP(+) = D-ribulose 5-phosphate + CO2 + NADPH [RHEA:10116]

Not placed at a step:
Other members. Genes: MRAB57_3229 (A0A2U3NVA2), MRAB57_4369 (A0A2U3NYI2)
